Organism: Pseudothioclava arenosa. Proteins placed by automatic annotation (unreviewed entries).

Sub-pathway: L-homocysteine from S-adenosyl-L-homocysteine
Step 1 of 1: adenosylhomocysteinase (EC 3.13.2.1). Genes: ahcY (CLN94_08420, A0A2A4CQK6)
  S-adenosyl-L-homocysteine + H2O = L-homocysteine + adenosine [RHEA:21708]

Pathway: L-homocysteine biosynthesis (amino-acid biosynthesis) in Pseudothioclava arenosa.
